Pathway: Mismatch repair - Methanobrevibacter olleyae
KEGG pathway mol03430
Organism: Methanobrevibacter olleyae (Prokaryotes > Archaea > Methanobacteriota > Methanobrevibacter)
Projected from a reference pathway through KEGG orthologs, so not all of it need apply to this organism.
Class: Genetic Information Processing > Replication and repair

Genes:
* YLM1_0244: DNA mismatch repair ATPase MutS family [K07456]
* YLM1_0753: ATP-dependent DNA helicase UvrD/REP family [K03657; EC 5.6.2.4]
* YLM1_0400: exodeoxyribonuclease VII large subunit XseA [K03601; EC 3.1.11.6]
* YLM1_0401: exodeoxyribonuclease VII small subunit XseB [K03602; EC 3.1.11.6]
* YLM1_1722: ssDNA exonuclease RecJ [K07462; EC 3.1.-.-]
* YLM1_1033: single-stranded DNA exonuclease RecJ related protein [K07462; EC 3.1.-.-]
* YLM1_1506: DNA polymerase sliding clamp subunit PCNA family Pcn [K04802]
* YLM1_1557: replication factor A [K07466]
* YLM1_0121: ATP-dependent DNA ligase DnlI [K10747; EC 6.5.1.1, 6.5.1.6, 6.5.1.7]
